Organism: Odobenus rosmarus divergens. Proteins placed by automatic annotation (unreviewed entries).

Sub-pathway: myo-inositol from D-glucose 6-phosphate
Step 1 of 2: inositol-3-phosphate synthase (EC 5.5.1.4). Genes: ISYNA1 (A0A2U3W8V1)
  D-glucose 6-phosphate = 1D-myo-inositol 3-phosphate [RHEA:10716]
Step 2 of 2: inositol-phosphate phosphatase (EC 3.1.3.25); D-galactose 1-phosphate phosphatase (EC 3.1.3.94). Genes: IMPA2 (A0A2U3WKS3)
  a myo-inositol phosphate + H2O = myo-inositol + phosphate [RHEA:24056]
  alpha-D-galactose 1-phosphate + H2O = D-galactose + phosphate [RHEA:29315]
  scyllo-inositol 1-phosphate + H2O = scyllo-inositol + phosphate [RHEA:82131]
  beta-D-fructose 1-phosphate + H2O = D-fructose + phosphate [RHEA:35603]
  D-glucose 6-phosphate + H2O = D-glucose + phosphate [RHEA:16689]
Step 2 of 2: inositol-phosphate phosphatase (EC 3.1.3.25); D-galactose 1-phosphate phosphatase (EC 3.1.3.94). Genes: IMPA1 (A0A2U3VG97)
  a myo-inositol phosphate + H2O = myo-inositol + phosphate [RHEA:24056]
  1D-myo-inositol 5-phosphate + H2O = myo-inositol + phosphate [RHEA:44156]
  1D-myo-inositol 3-phosphate + H2O = myo-inositol + phosphate [RHEA:30739]
  alpha-D-glucose 1-phosphate + H2O = D-glucose + phosphate [RHEA:19933]
  1D-myo-inositol 4-phosphate + H2O = myo-inositol + phosphate [RHEA:30735]
  1D-myo-inositol 6-phosphate + H2O = myo-inositol + phosphate [RHEA:44160]
  adenosine 2'-phosphate + H2O = adenosine + phosphate [RHEA:37343]
  alpha-D-galactose 1-phosphate + H2O = D-galactose + phosphate [RHEA:29315]
  1D-myo-inositol 2-phosphate + H2O = myo-inositol + phosphate [RHEA:44152]
  1D-myo-inositol 1-phosphate + H2O = myo-inositol + phosphate [RHEA:27670]
  glycerol 2-phosphate + H2O = glycerol + phosphate [RHEA:13105]
  scyllo-inositol 1-phosphate + H2O = scyllo-inositol + phosphate [RHEA:82131]
  beta-D-fructose 1-phosphate + H2O = D-fructose + phosphate [RHEA:35603]
  D-glucose 6-phosphate + H2O = D-glucose + phosphate [RHEA:16689]

Pathway: myo-inositol biosynthesis (polyol metabolism) in Odobenus rosmarus divergens.
